One subsystem of 138300.6 (emmamglass/ProbioticsAndWomensHealth), a genome-scale metabolic model of Kytococcus schroeteri: 15 reactions and 19 genes.
The model file names no subsystems; reactions are grouped by the subsystem or pathway that their identifiers have in BiGG, VMH, KEGG or MetaCyc, so a group may be only a fragment of its pathway.
The model names genes by KEGG entries, such as kse:Ksed_23160. These are probably homologs, not this organism's own genes.

- O2 + L-Aspartate → Iminoaspartate + H2O2 in the cytosol. L-Aspartate Oxidase (EC 1.4.3.16), encoded by kse:Ksed_23160.
- Glycerone-phosphate + Iminoaspartate → Quinolinate + 2 H2O + Phosphate + H+ in the cytosol. Quinolinate Synthase (EC 2.5.1.72), encoded by kse:Ksed_23170.
- H+ + PRPP + Quinolinate → CO2 + PPi + Nicotinate ribonucleotide in the cytosol. Nicotinate-Nucleotide:Pyrophosphate Phosphoribosyltransferase (Carboxylating) (EC 2.4.2.19), no gene assigned.
- Nicotinate ribonucleotide + H2O → Phosphate + Nicotinate D-ribonucleoside in the cytosol. Nicotinate D-ribonucleotide phosphohydrolase (EC 3.1.3.5), encoded by orz:FNH13_01670 or serj:SGUI_1724 or aja:AJAP_41355 or orn:DV701_13075 or bana:BARAN1_0251 or kse:Ksed_07100.
- Nicotinate D-ribonucleoside + Phosphate ⇌ Niacin + H+ + Ribose 1-phosphate in the cytosol. Nicotinate D-ribonucleoside:orthophosphate ribosyltransferase (EC 2.4.2.1), encoded by kse:Ksed_08170 or kse:Ksed_10970.
- PPi + Nicotinate ribonucleotide ⇌ PRPP + Niacin in the cytosol. Nicotinate Phosphoribosyltransferase (EC 2.4.2.11), encoded by kse:Ksed_10690.
- N-Ribosylnicotinamide + Phosphate ⇌ Nicotinamide + H+ + Ribose 1-phosphate in the cytosol. N-Ribosylnicotinamide:orthophosphate ribosyltransferase (EC 2.4.2.1), encoded by kse:Ksed_08170 or kse:Ksed_10970.
- ATP + Nicotinate ribonucleotide → PPi + Deamido-NAD in the cytosol. Atp:Nicotinamide-Nucleotide Adenylyltransferase, Nucleus (EC 2.7.7.1, 2.7.7.18), encoded by mul:MUL_3692 or kse:Ksed_11580.
- Deamido-NAD + ATP + NH3 → NAD + PPi + AMP + 2 H+ in the cytosol. Nad(+) Synthetase (EC 6.3.1.5, 6.3.5.1), encoded by kse:Ksed_03120.
- H2O + Deamido-NAD ⇌ AMP + 2 H+ + Nicotinate ribonucleotide in the cytosol. Deamino-NAD+ nucleotidohydrolase (EC 3.6.1.22, 3.6.1.9), encoded by kse:Ksed_19160 or kse:Ksed_07030.
- H2O + Nicotinamide ribonucleotide ⇌ NH3 + Nicotinate ribonucleotide in the cytosol. Nicotinamide-D-ribonucleotide amidohydrolase (EC 3.5.1.42), encoded by kse:Ksed_17980.
- ATP + NAD ⇌ NADP + ADP + H+ in the cytosol. Rxnbwi-19.X (EC 2.7.1.23), encoded by kse:Ksed_12380 or actn:L083_6440.
- H2O + NAD → AMP + 2 H+ + Nicotinamide ribonucleotide in the cytosol. NAD diphosphatase (EC 3.6.1.22, 3.6.1.9), encoded by kse:Ksed_19160 or kse:Ksed_07030.
- Nicotinamide ribonucleotide + H2O ⇌ Phosphate + N-Ribosylnicotinamide in the cytosol. Nicotinamide ribonucleotide phosphohydrolase (EC 3.1.3.5), encoded by orz:FNH13_01670 or serj:SGUI_1724 or aja:AJAP_41355 or orn:DV701_13075 or bana:BARAN1_0251 or kse:Ksed_07100.
- ATP + Nicotinamide ribonucleotide ⇌ NAD + PPi in the cytosol. Atp:Nicotinamide-Nucleotide Adenylyltransferase, Nucleus (EC 2.7.7.1, 2.7.7.18), encoded by mul:MUL_3692 or kse:Ksed_11580.

Genes: kse:Ksed_08170, kse:Ksed_10970, orz:FNH13_01670, serj:SGUI_1724, aja:AJAP_41355, orn:DV701_13075, bana:BARAN1_0251, kse:Ksed_07100, kse:Ksed_03120, mul:MUL_3692, kse:Ksed_11580, kse:Ksed_23160, kse:Ksed_23170, kse:Ksed_12380, actn:L083_6440, kse:Ksed_19160, kse:Ksed_07030, kse:Ksed_17980, kse:Ksed_10690

Subsystem: Nicotinate and nicotinamide metabolism